Sphingolipid metabolism in Rhinoptilus africanus

Class: Lipid metabolism. Proteins placed by automatic annotation (unreviewed entries).

Member: sphingomyelin phosphodiesterase (EC 3.1.4.12). Genes: Smpd3 (RHIAFR_R09865, A0A7L1JB78)
  a sphingomyelin + H2O = phosphocholine + an N-acylsphing-4-enine + H(+) [RHEA:19253]
  an N-(acyl)-sphingosylphosphocholine + H2O = an N-acyl-sphingoid base + phosphocholine + H(+) [RHEA:45300]
  1-hexadecanoyl-sn-glycero-3-phosphocholine + H2O = 1-hexadecanoyl-sn-glycerol + phosphocholine + H(+) [RHEA:41119]
  1-O-octadecyl-sn-glycero-3-phosphocholine + H2O = 1-O-octadecyl-sn-glycerol + phosphocholine + H(+) [RHEA:39923]
  a sphingosylphosphocholine + H2O = a sphingoid base + phosphocholine + H(+) [RHEA:45296]
  N-(hexadecanoyl)-sphing-4-enine-1-phosphocholine + H2O = N-hexadecanoylsphing-4-enine + phosphocholine + H(+) [RHEA:45644]
  N-(tetracosanoyl)-sphing-4-enine-1-phosphocholine + H2O = N-tetracosanoyl-sphing-4-enine + phosphocholine + H(+) [RHEA:45324]
  N-(15Z-tetracosenoyl)sphing-4-enine-1-phosphocholine + H2O = N-(15Z-tetracosenoyl)-sphing-4-enine + phosphocholine + H(+) [RHEA:45320]
Member: ceramidase (EC 3.5.1.23). Genes: Acer2 (RHIAFR_R02776, A0A7L1IT46), Acer3 (RHIAFR_R12215, A0A7L1IV04)
  an N-acylsphing-4-enine + H2O = sphing-4-enine + a fatty acid [RHEA:20856]
  N-(9Z-octadecenoyl)-sphing-4-enine + H2O = sphing-4-enine + (9Z)-octadecenoate [RHEA:41299]
  an N-acylsphinganine + H2O = sphinganine + a fatty acid [RHEA:33551]
Member. Genes: Cers5 (RHIAFR_R10591, A0A7L1I896), Cers4_1 (RHIAFR_R08270, A0A7L1I9Q6), Cers4_0 (RHIAFR_R08269, A0A7L1I9S9), Cers6 (RHIAFR_R00199, A0A7L1ITL1), Cers1 (RHIAFR_R06315, A0A7L1J799), Cers3 (RHIAFR_R13392, A0A7L1J9A7)
  sphinganine + octadecanoyl-CoA = N-(octadecanoyl)-sphinganine + CoA + H(+) [RHEA:36547]
Other members. Genes: Sptssb_1 (RHIAFR_R10608, A0A7L1IL98), Sptssb_0 (RHIAFR_R00417, A0A7L1IMS2)
